L-homocysteine biosynthesis in Lutispora thermophila DSM 19022

Class: Amino-acid biosynthesis. Proteins placed by automatic annotation (unreviewed entries).

Sub-pathway: L-homocysteine from S-adenosyl-L-homocysteine
Step 1 of 1: adenosylhomocysteinase (EC 3.13.2.1). Genes: ahcY (SAMN02745176_00252, A0A1M6B3G8)
  S-adenosyl-L-homocysteine + H2O = L-homocysteine + adenosine [RHEA:21708]
